Organism: Cenchrus purpureus
Source: MapMan bin assignment (PLAZA 5.0)

Flavinylation factor (5):
GWHGAORA039822, GWHGAORA001763, GWHGAORA004915, GWHGAORA004989, GWHGAORA039853

Factor (2):
GWHGAORA017276 GWHGAORA053541

MapMan bin: Cellular respiration > tricarboxylic acid cycle > succinate dehydrogenase complex > assembly
Identifier: 2.3.6.2
Parent bin: Cellular respiration > tricarboxylic acid cycle > succinate dehydrogenase complex
Child terms with annotated genes: Cellular respiration > tricarboxylic acid cycle > succinate dehydrogenase complex > assembly > flavinylation factor (SDHAF2) (5); Cellular respiration > tricarboxylic acid cycle > succinate dehydrogenase complex > assembly > assembly factor (SDHAF4) (2)
